Pathway: C5-Branched dibasic acid metabolism - Fenollaria massiliensis
KEGG pathway fms00660
Organism: Fenollaria massiliensis (Prokaryotes > Bacteria > Clostridia > Fenollaria)
Projected from a reference pathway through KEGG orthologs, so not all of it need apply to this organism.
Only part of this genome's gene assignments is listed here.
Class: Metabolism > Carbohydrate metabolism

Reactions
* L-threo-3-Methylaspartate <=> L-Glutamate (R00262, EC 5.4.99.1). Catalysed by methylaspartate mutase sigma subunit: glmS (M1R53_04060); methylaspartate mutase epsilon subunit: M1R53_04070.
* L-threo-3-Methylaspartate => Mesaconate. L-threo-3-Methylaspartate <=> Mesaconate + Ammonia (R03696, EC 4.3.1.2). Catalysed by methylaspartate ammonia-lyase: M1R53_04075.
